Organism: Absidia repens. Proteins placed by automatic annotation (unreviewed entries).

Other members. Genes: BCR42DRAFT_472348 (A0A1X2I116), BCR42DRAFT_483684 (A0A1X2IB81)

Pathway: L-lysine degradation via saccharopine pathway (amino-acid degradation) in Absidia repens.
